Organism: Chlamydia poikilotherma. Proteins placed by automatic annotation (unreviewed entries).

Other members. Genes: lspA (C834K_0226, A0A3B0PRR6)

Pathway: lipoprotein biosynthesis (signal peptide cleavage) (protein modification) in Chlamydia poikilotherma.
